Organism: Chlamydomonas reinhardtii
Source: MapMan bin assignment (PLAZA 5.0)

Genes assigned to this bin (2):
- CHLRE_13g567650v5 (uncharacterized protein)
- CHLRE_10g422150v5 (uncharacterized protein)

MapMan bin: Protein homeostasis > proteolysis > serine-type peptidase activities > S28-class serine carboxypeptidase
Identifier: 19.4.2.7
Parent bin: Protein homeostasis > proteolysis > serine-type peptidase activities
